Regulon: PK18820.1 targets (part 1 of 2)
Species: Cannabis sativa
Database: PlantRegMap
Method: promoter scan with the factor's binding motif, no further support

Genes with the motif in their promoter (4492):
PK20946.1, PK13981.1, PK20386.1, PK07422.1_3, PK24770.1, PK07064.1_3, PK06756.1_2, PK00786.1_2, PK19554.1_2, PK21436.2, PK07163.2, PK26294.1_2, PK04577.1, PK06232.3_4, PK22533.1_4, PK01904.2, PK17885.3_2, PK09821.1, PK20542.1_2, PK04916.1_2, PK14390.2, PK00427.2, PK17328.1, PK02677.2_58, PK19571.1_2,
PK19069.1, PK22695.2, PK03208.2, PK03354.1_2, PK26656.1_2, PK21694.1_2, PK18385.1, PK17837.1, PK22041.1_4, PK02052.4, PK19730.1_2, PK16257.1_2, PK09119.1, PK08635.2, PK21355.1, PK03704.5, PK11297.1, PK01909.5, PK22771.1, PK24235.1_2, PK21777.1_3, PK23692.2_2, PK13900.1_2, PK20683.1_11, PK23306.1,
PK05582.1_4, PK17539.1_2, PK13268.2_3, PK10734.1_3, PK17779.1_3, PK04330.1_3, PK15900.2, PK03028.1, PK05080.2, PK06131.1, PK03701.1, PK15723.1, PK05750.1_3, PK05136.1, PK11014.1_2, PK25549.1_2, PK11049.2, PK03349.1, PK03617.2_3, PK28053.1_2, PK17866.2_3, PK07138.1, PK05777.1_5, PK20209.1, PK13458.1,
PK06927.1_2, PK11444.2, PK27604.1, PK20027.1, PK05084.1_3, PK13602.1, PK02691.4, PK04272.1_6, PK24760.2_2, PK27083.1, PK18305.1, PK26619.1, PK29007.1_2, PK04667.1, PK07536.3, PK16073.1, PK04083.1, PK12408.1, PK02834.1_4, PK16366.1_2, PK06901.1_2, PK14256.1_2, PK27993.1_2, PK05637.1, PK00525.1_3,
PK04961.1_4, PK27993.1, PK16676.1, PK25139.1, PK11885.1, PK04702.1_51, PK17776.1, PK12425.2, PK21870.1, PK03259.2_2, PK02684.3_3, PK25517.1, PK17424.1, PK19043.2_2, PK11657.1, PK27852.1_2, PK05238.1, PK20661.1, PK26226.1_2, PK21425.1, PK07906.1_2, PK26083.1, PK21523.1_2, PK20698.1_2, PK17983.1,
PK24050.1_2, PK06605.1, PK29037.1, PK21223.1, PK01970.2, PK09924.4, PK29859.1_4, PK11299.1_2, PK02305.1, PK02008.1, PK25601.3, PK04153.2_2, PK14261.2, PK02341.1, PK09012.2_2, PK06123.1, PK21206.1, PK02640.5, PK07917.1, PK08617.1, PK28206.1_2, PK28333.1, PK02981.2, PK10713.1, PK28678.1,
PK16564.1_2, PK09963.1, PK12359.1, PK24240.1, PK16457.1_7, PK24726.2, PK27721.1_2, PK02482.2, PK27552.1, PK15927.2_2, PK13176.1, PK20666.2, PK27972.2, PK01353.1, PK01208.3_3, PK17383.1, PK27049.1, PK20238.1, PK10071.1, PK15903.4, PK23064.2_2, PK12179.1_3, PK27660.1, PK27547.1, PK26695.1,
PK04111.2_3, PK01144.1, PK24778.1, PK10590.1, PK19518.1_3, PK09171.2, PK16147.1, PK03150.1_3, PK12812.1, PK26374.1, PK27195.2, PK27033.1_3, PK07643.1, PK03837.1, PK24746.1_3, PK01228.7, PK10556.6, PK10162.1, PK15092.2_3, PK12010.1, PK18556.1, PK19061.1, PK12735.1, PK19173.2_8, PK02052.2_2,
PK10953.2, PK15548.1_4, PK21435.1, PK14082.1, PK05843.1_3, PK19791.1, PK19145.1_12, PK12132.29, PK19724.1, PK02667.4_2, PK20865.1, PK01651.2_2, PK10291.4, PK09456.1_2, PK20388.1_2, PK10238.1_2, PK05112.1, PK13011.2, PK10331.1_2, PK10643.1, PK06769.1, PK04861.1_3, PK18552.1, PK04027.1, PK07588.1,
PK12700.1_2, PK01728.1, PK06593.1_5, PK03074.1, PK28315.1, PK12202.1_2, PK02986.1_4, PK28772.1_3, PK00470.2, PK17989.1_2, PK00804.1_3, PK02879.2, PK06201.1, PK07684.3, PK02536.1_2, PK00136.7_2, PK05561.1, PK26781.1_2, PK19385.1, PK08806.1, PK08250.1_3, PK12338.1_5, PK25381.1, PK23920.1, PK21591.1,
PK15982.1_3, PK00898.1_2, PK01197.1_5, PK06030.1, PK27263.1_2, PK12027.2_2, PK07064.1_2, PK08944.1, PK05443.1_2, PK22729.1, PK28411.1, PK25857.1_2, PK12465.1_4, PK06410.1_2, PK12234.1, PK15466.1, PK22894.1_3, PK28588.1, PK16762.1_2, PK16985.1_4, PK10238.2, PK18707.1, PK01565.1, PK27727.1_3, PK06957.2_2,
PK21799.1, PK08103.1, PK26563.1_2, PK10656.3, PK04025.1_4, PK00499.1_3, PK01329.1_2, PK24371.1_2, PK03494.1_3, PK24103.1, PK08069.1, PK09414.1, PK18881.1_2, PK28477.1, PK24194.1, PK02773.1, PK08039.1, PK00280.2, PK09405.2_2, PK08823.1, PK21024.1_3, PK22579.1_2, PK12123.1_2, PK02940.2, PK00231.4,
PK28721.1, PK11829.1_5, PK12736.1, PK22538.1, PK04233.1, PK28743.1, PK12464.5, PK28635.1, PK18062.1, PK07536.1_2, PK16347.1, PK02030.1_3, PK18190.1_2, PK22529.2, PK13537.2, PK21915.1_2, PK24496.1, PK01125.1, PK07223.2, PK25460.1, PK03228.10_2, PK15743.1, PK23673.1, PK18027.1_3, PK07690.1,
PK22637.1, PK24059.1, PK03293.1, PK15096.1_3, PK07892.1, PK06468.1, PK18828.1, PK01299.1, PK21180.1_3, PK17678.1, PK16366.1, PK02119.1_2, PK07787.2, PK17020.1_2, PK01100.4_3, PK01538.2, PK27235.1_2, PK01631.1_3, PK15775.1, PK17707.2_45, PK04819.1_3, PK01146.6_3, PK01790.2, PK02942.1, PK24499.1,
PK01628.2_2, PK28204.1_2, PK09112.1_2, PK04249.3, PK10495.1, PK26546.1, PK07407.1, PK03146.1, PK15384.1, PK11500.1, PK06062.1_2, PK21927.1_2, PK05046.1, PK18753.1, PK17707.1_12, PK27727.1, PK14234.1, PK17866.2_4, PK09089.1_5, PK07585.1, PK01774.1_4, PK10016.1, PK03932.1_2, PK11708.2, PK03170.1,
PK12374.3, PK22412.1, PK00900.1, PK09172.1, PK25100.1, PK14922.2, PK26706.1, PK11500.1_3, PK03716.1, PK00316.1, PK05948.1, PK26082.1_2, PK15992.1_2, PK12820.1_5, PK23681.1, PK16299.1_249, PK18572.1_3, PK08767.1, PK08791.1_2, PK05488.1, PK24862.1, PK13699.1_2, PK16428.1_2, PK19450.1_2, PK10485.1,
PK10953.1_2, PK20363.2, PK00411.1, PK20542.1, PK05605.1_3, PK07421.1, PK10715.1_3, PK11787.1, PK07422.1_2, PK03126.1_2, PK27834.1_5, PK18137.1_2, PK11676.1, PK18027.2_2, PK02773.1_2, PK16416.2, PK19584.1_2, PK04011.1, PK03897.1_2, PK17545.1, PK00307.1_2, PK06883.1_4, PK03259.2_3, PK05096.1, PK06603.1,
PK00882.2, PK12416.1, PK06984.1, PK06295.1_2, PK15747.1, PK09119.1_2, PK17926.1, PK10632.1_2, PK20605.2, PK29290.1, PK17327.1_2, PK10385.1, PK02823.1_3, PK17800.1, PK22670.1, PK01329.1, PK11842.1_5, PK07502.2, PK11985.1, PK14687.1_2, PK06522.1_4, PK10667.1, PK09077.1, PK11861.1_2, PK07767.1_4,
PK00136.8_2, PK20219.1, PK02671.4, PK23384.2, PK03955.2, PK29214.1_2, PK00369.2, PK11274.1_3, PK15715.1, PK23308.1, PK25189.1, PK02671.4_2, PK04442.2, PK01534.2_2, PK15746.1, PK10135.1, PK03558.3, PK26825.1, PK02354.2, PK15400.1_4, PK16159.1_4, PK17381.3, PK20063.1, PK21045.1, PK07897.1,
PK01177.2, PK12455.1, PK17905.1, PK21840.1_2, PK26713.1_2, PK28117.1_4, PK13242.1_3, PK16031.1, PK11188.1_2, PK11078.1, PK00157.1, PK19243.2, PK13214.2, PK20559.1, PK19024.1, PK00328.1, PK04990.1, PK08590.1_2, PK02640.3, PK18428.1_3, PK07882.1, PK06062.2, PK23365.1, PK05996.2_3, PK15035.1,
PK12240.1, PK17064.1, PK09142.1_5, PK06537.1_3, PK09673.1_2, PK22529.1, PK25446.1_2, PK20554.2, PK22389.1_4, PK10631.1_3, PK25637.1_3, PK23346.1_2, PK19450.1_6, PK20013.1, PK19825.1_2, PK11736.2, PK08579.1, PK03092.1_3, PK26269.1_2, PK12853.1_2, PK05985.1_7, PK04428.1_2, PK02369.1_6, PK07899.1_4, PK14835.1,
PK24862.1_2, PK00006.1_2, PK19173.3_51, PK07921.1, PK28029.1, PK09952.3_3, PK25406.1, PK11188.2_2, PK16036.1, PK10871.1_2, PK28694.1, PK14751.2, PK13779.1, PK19507.1, PK00551.2, PK12994.1, PK00356.1, PK16661.1_2, PK17661.1_4, PK02932.1_14, PK19449.1_5, PK26821.1, PK18367.1, PK13631.1, PK15873.1,
PK21615.1_2, PK27756.1, PK11645.1, PK04659.2_2, PK19584.1, PK24830.1, PK07722.1, PK28789.1, PK07221.1_3, PK05865.1, PK16826.1, PK29551.1_2, PK07106.1_3, PK09187.1, PK09502.1_2, PK19330.1, PK05577.1_2, PK17912.3, PK15682.2, PK08085.1, PK22338.1_2, PK00280.2_2, PK00256.9, PK05612.4, PK02987.4_21,
PK13834.1, PK02105.1, PK13704.1_3, PK00342.7_2, PK20395.1, PK12935.1, PK08962.2, PK07684.1, PK29640.1, PK16735.7_2, PK15253.1, PK09611.1_3, PK21724.1_3, PK05121.4_2, PK18255.2, PK21248.1_2, PK12369.1_3, PK11176.3, PK01970.2_3, PK28444.1, PK01023.14_143, PK29849.1_2, PK10025.2, PK10288.2, PK26190.2,
PK16220.1, PK01549.1_2, PK08155.1_3, PK03308.1_3, PK22477.1_2, PK24964.1, PK26304.1_2, PK04028.1, PK08320.2, PK15337.1, PK08392.1_2, PK04676.1_2, PK19293.1, PK00291.4, PK11335.2, PK10871.1, PK28719.1_2, PK09315.1_2, PK21567.1_5, PK00586.1, PK09510.1, PK15244.1, PK13820.5, PK14451.1_3, PK05423.1,
PK09877.1_2, PK11014.1_3, PK12784.1, PK26701.1, PK02278.3_4, PK15199.1, PK08149.2, PK25295.1, PK29829.1, PK12904.1, PK05400.7, PK16382.1, PK17779.1, PK12108.1, PK21637.2, PK15400.2, PK03921.2, PK14736.1_2, PK17499.1, PK07767.2_3, PK09196.1, PK21738.1, PK12526.1_3, PK09254.1_2, PK18635.1_2,
PK02640.3_2, PK16037.1_2, PK05681.3_2, PK09457.2_2, PK06035.1, PK23359.1_2, PK09336.2_2, PK13631.2, PK07615.2_2, PK26075.1, PK02127.3, PK00427.3, PK00470.1, PK04859.2, PK20833.1, PK03268.1_3, PK04442.1, PK04532.1_4, PK10492.5, PK15782.1_2, PK06314.1_3, PK26699.1_2, PK20555.1_3, PK00098.5, PK22932.1_2,
PK17381.3_2, PK10836.13_2, PK07541.1, PK27235.1, PK10604.1_5, PK24965.1, PK22913.3, PK06782.1_2, PK05309.2, PK04788.2_2, PK00316.1_2, PK05364.1, PK23995.2, PK13086.2, PK17114.1_3, PK24558.1, PK01927.3_2, PK00826.1_3, PK13611.2_4, PK21645.1_2, PK14692.1_2, PK22709.1, PK14516.1, PK16826.2, PK17096.1,
PK04550.2, PK27536.1, PK12919.2, PK02348.1, PK12151.1, PK21534.2_3, PK16557.1, PK06035.1_3, PK05148.3, PK15495.14, PK01023.5_3, PK09723.1, PK00427.2_2, PK12767.3_2, PK09492.1_2, PK11965.2, PK04857.1, PK12372.1_2, PK04662.1, PK08962.1, PK18219.1, PK27589.1_2, PK10836.1_2, PK01979.1, PK23872.1_2,
PK16862.1, PK05397.1, PK23222.1, PK27723.1_2, PK28088.1, PK24976.1_2, PK01623.3, PK06883.1_5, PK06648.1_2, PK29854.1, PK03318.1, PK09924.2_2, PK03588.1, PK27596.1, PK08756.3, PK04256.10, PK15903.2, PK23299.1_22, PK23724.1, PK03074.2_2, PK28197.1, PK29427.1_3, PK14442.1, PK01158.1, PK21671.1,
PK11177.1_2, PK28477.1_2, PK08422.2, PK04331.1, PK05225.1_2, PK19269.1, PK10715.1, PK13142.1, PK01927.4, PK15599.2, PK23597.1_3, PK10823.2_5, PK01273.1, PK13435.1, PK10819.1_2, PK00877.2_2, PK03648.2_2, PK00725.1_2, PK27686.1, PK01190.4, PK20889.1, PK07505.1_5, PK23947.3, PK15400.2_4, PK10025.2_2,
PK27058.1, PK14525.1, PK19141.1, PK01240.3, PK27784.1, PK09012.1_3, PK14633.1, PK10622.1_2, PK13184.1, PK25686.2_2, PK29386.1, PK22457.1_2, PK18805.1, PK05272.1_4, PK08084.2_2, PK00066.1_2, PK23393.1, PK03268.1_5, PK21006.1, PK08790.1, PK10983.29, PK00735.3_2, PK03569.1_2, PK03074.2, PK22457.1_3,
PK02759.1, PK07360.3, PK27642.1, PK15677.1_2, PK17419.2, PK25026.1, PK27893.1_2, PK13891.2_2, PK15487.1, PK04336.2, PK00295.1, PK27118.1, PK14449.1, PK12114.3_2, PK01926.1, PK25358.1_2, PK10929.2_2, PK27551.1_2, PK11662.1_2, PK10832.1_4, PK12420.1, PK23711.1, PK27389.1, PK11885.2_2, PK14709.1_2,
PK00483.1, PK08286.1, PK28225.1_3, PK24269.1, PK04005.1_2, PK07677.1, PK25214.1_4, PK03325.2_8, PK03228.9, PK26582.1_2, PK00759.1, PK08823.3, PK27320.1, PK04478.1_2, PK11333.1, PK20222.1_2, PK19253.1, PK21761.1, PK12773.1, PK18815.1, PK23192.1_2, PK22365.1, PK22617.1_2, PK17685.1_4, PK06481.1_2,
PK00700.1_4, PK29761.1, PK02710.4, PK09544.1, PK12110.1_3, PK10029.1, PK07381.3_2, PK24374.1_2, PK26320.1_2, PK17369.8, PK02367.1, PK12612.1, PK10177.1, PK23885.1_5, PK01295.2, PK27033.2, PK11752.2, PK20100.1_2, PK00228.5_2, PK21358.1, PK08149.1, PK26713.1, PK11807.1, PK13802.2, PK24976.1,
PK25517.1_2, PK08992.1, PK22066.5, PK03019.1, PK13631.2_2, PK01688.2, PK18946.1, PK03473.1, PK01028.23, PK21952.1_17, PK02358.1, PK11670.1, PK13357.1, PK15256.1, PK22825.1_4, PK03879.1_2, PK21518.1_4, PK16956.1_4, PK18572.1, PK25880.1, PK04275.3, PK06547.1, PK26298.1_3, PK16897.1_3, PK21748.1_5,
PK10339.1, PK16299.1_366, PK03325.1_3, PK24737.1, PK13477.5, PK24941.2, PK24946.1_2, PK13477.2, PK26417.1_2, PK12588.1, PK22456.1_2, PK20597.1_6, PK11858.4, PK24633.1_2, PK07562.1_4, PK00914.2, PK11090.1_2, PK11828.2_2, PK07593.1, PK14070.1_6, PK29341.1, PK01823.3_2, PK14202.1, PK18355.1_2, PK22457.1,
PK01413.1_6, PK27810.1_3, PK22575.1_10, PK07843.2, PK09466.1, PK04703.1_2, PK12445.1, PK23892.1_2, PK01303.4_2, PK03207.3, PK27727.1_2, PK22325.1_2, PK00260.1_114, PK16063.1, PK10365.2, PK10715.1_2, PK07580.1, PK03259.1_4, PK25715.1, PK26522.1_3, PK28597.1, PK15629.6_2, PK01778.1, PK12855.1, PK08658.1,
PK05332.1, PK07522.1_2, PK24558.1_2, PK28158.1_2, PK20378.2, PK13420.2, PK06216.1_2, PK14818.1, PK22648.1, PK25743.1, PK18450.1, PK00228.4, PK18671.1, PK15527.2, PK07722.1_3, PK10649.1, PK27294.1_3, PK12725.1_2, PK04428.1_3, PK04153.1, PK06157.1, PK17860.1, PK07095.2, PK09834.1, PK25592.1,
PK05225.2_3, PK06502.1, PK25677.1, PK03820.1, PK08749.1, PK22271.1, PK12566.1_2, PK29085.1, PK21674.1_4, PK14278.2, PK06930.2_3, PK03186.1, PK12650.2_2, PK00929.2, PK26285.1, PK13540.1, PK17996.1_2, PK04533.1_2, PK25014.1_3, PK07245.1_2, PK20597.1_2, PK00525.1_5, PK08314.1, PK14167.2, PK06011.3,
PK00101.1, PK04226.1, PK02181.2, PK05769.1, PK23820.1_3, PK29662.1_2, PK27346.1_2, PK11835.2, PK03666.1_2, PK22282.1_2, PK09532.1, PK22854.1_2, PK23427.1, PK17369.2_3, PK08596.1, PK09604.1_2, PK29801.1_3, PK18677.1_2, PK13980.2_2, PK03588.1_2, PK18273.1, PK00833.1_4, PK02987.4_172, PK18385.1_2, PK23820.1_2,
PK03992.1, PK05354.1_2, PK08075.1_5, PK16299.1_294, PK00883.1, PK08746.2_2, PK07132.1, PK19296.2, PK03837.1_3, PK22904.2, PK13495.1, PK25362.1, PK17857.1, PK07765.1, PK14817.1, PK01970.1_2, PK03808.1_3, PK11018.4, PK09933.1_2, PK14669.1_3, PK18474.1, PK23863.1_2, PK17561.2_2, PK26675.1_2, PK27033.1_4,
PK27041.1, PK13612.1, PK14817.2, PK25933.1, PK01515.1, PK26053.1, PK22880.1, PK05808.1_3, PK11954.1, PK18450.1_2, PK21422.1_2, PK09426.2_2, PK18235.1, PK01231.1, PK14084.1, PK27362.1_4, PK28701.1_2, PK20637.1, PK02080.1, PK06962.1_2, PK16405.1, PK29151.1_3, PK10245.1, PK16171.1_2, PK21215.1,
PK10053.1_2, PK29467.1_2, PK03156.1, PK08393.1, PK21840.1, PK01661.1_3, PK28089.1, PK05808.1_4, PK21251.1, PK02560.1, PK28027.1, PK16904.1_2, PK22073.1, PK07979.1_2, PK03388.2, PK21593.1, PK16590.1_2, PK10138.1, PK03624.1_3, PK23064.1_3, PK05394.1, PK24424.1, PK08179.1, PK10836.17, PK07522.1_3,
PK23873.1, PK14070.1_5, PK20836.1_2, PK08806.1_3, PK12408.1_2, PK02691.5, PK28391.1_2, PK03298.1, PK02774.1, PK11733.1_3, PK29569.1, PK16200.1, PK13772.1, PK01558.1_2, PK09664.1_3, PK09212.1, PK11765.1_2, PK26373.1, PK04577.3, PK03074.1_2, PK08252.1_5, PK28853.1, PK21657.1_3, PK00963.1, PK00060.1_2,
PK09355.1_2, PK17899.1_4, PK20611.1, PK07722.1_2, PK14414.1_4, PK00621.1, PK02027.1_3, PK05294.2_19, PK06065.1, PK18877.1_2, PK01842.1_4, PK01107.1, PK16027.1_2, PK07262.1, PK09519.1, PK14903.1_2, PK13436.1_2, PK06738.1, PK17442.1, PK27402.1_2, PK02367.3, PK07525.1, PK01909.6, PK05996.2_2, PK16735.2_3,
PK22739.1_2, PK12090.1_2, PK10983.27, PK05430.1_2, PK06681.1_3, PK20894.1, PK09472.1_3, PK08658.1_3, PK08820.1_2, PK28253.1_5, PK05596.1, PK07751.2, PK27589.1_4, PK20222.2, PK17640.1, PK23867.1, PK13239.1, PK05628.1_2, PK13522.2, PK12920.1, PK20893.1, PK11646.1, PK12252.2_2, PK18102.1, PK06322.3,
PK06035.1_4, PK26330.1, PK22827.1, PK16180.3, PK21373.1_3, PK14379.1_2, PK21975.1, PK11885.3, PK08516.1, PK02795.1_2, PK21516.1_3, PK18891.1, PK07854.1, PK21724.1_5, PK02968.1, PK25804.2, PK02393.4, PK02119.1, PK25189.1_2, PK00449.2, PK13181.1, PK01187.2_5, PK03298.1_2, PK12062.1_2, PK05806.1_6,
PK29341.1_2, PK13280.4, PK16783.2_2, PK17623.1, PK12315.1, PK29415.1, PK00674.1, PK14818.1_2, PK10953.1_3, PK09511.1, PK05080.2_3, PK11025.1, PK08590.1_3, PK08056.1, PK24974.1_2, PK14154.1, PK03917.4, PK10561.1, PK24746.1_4, PK20163.1_2, PK18698.1, PK14757.1, PK02640.4, PK24017.1_5, PK23695.1_2,
PK24059.1_3, PK00585.2, PK06359.2, PK08805.1, PK23546.1, PK11107.2, PK24944.1_2, PK05561.1_2, PK24368.3, PK14289.1_2, PK13280.22, PK12456.2, PK28230.1, PK12953.2, PK17913.1, PK27021.1, PK19275.2, PK29655.1, PK01800.1_2, PK19480.1_2, PK02510.7, PK01795.9_2, PK26294.1, PK07262.1_2, PK08789.1_3,
PK14089.1, PK10243.1_4, PK18672.2, PK28683.1, PK25281.1, PK11734.1, PK02872.2, PK28654.1, PK00379.1, PK03228.12, PK00985.1, PK21617.1_2, PK09114.1_2, PK14256.1, PK22009.1_8, PK18158.1_2, PK05080.1, PK19173.1, PK24549.1, PK15629.3_2, PK23686.1, PK07267.2, PK04037.1, PK05275.1, PK08866.1_2,
PK17494.1_2, PK04275.3_2, PK18202.1_2, PK15856.1_2, PK28588.1_2, PK08809.1, PK14054.1, PK17248.3_2, PK07621.2_3, PK20791.1_4, PK04011.1_2, PK29049.1_2, PK00416.1, PK22951.1, PK14633.1_6, PK07973.2, PK05738.1, PK17891.2, PK15081.1_2, PK09975.1, PK16721.1_2, PK16735.6, PK11444.1_6, PK22123.1, PK27684.1_2,
PK23947.1_2, PK01927.4_3, PK02272.1, PK09646.1, PK11420.1, PK07465.1_4, PK14483.1, PK14652.1, PK20611.1_2, PK01972.4_2, PK00882.3, PK10073.22_2, PK02284.2_2, PK10435.1_2, PK13139.1_4, PK19791.1_2, PK10407.3, PK15400.2_2, PK27481.1_4, PK01970.1_61, PK10720.3_2, PK28769.1, PK03609.2, PK21724.1_6, PK24082.1,
PK00361.1, PK09099.1_2, PK12581.2, PK11148.2_5, PK21204.1, PK23389.1_3, PK20949.2, PK05225.3, PK10832.1, PK05234.1, PK11326.1, PK05443.1, PK01954.1, PK10768.1, PK03207.2_3, PK14518.1_2, PK08537.1_2, PK12562.1, PK02033.2_2, PK06486.1, PK13280.7, PK27242.1, PK03643.3, PK06389.1, PK02052.1_2,
PK06101.1, PK08982.2_2, PK27108.1_5, PK13466.1, PK10029.1_3, PK19730.1, PK07921.1_2, PK01726.1_3, PK23947.2_2, PK01187.2_2, PK01408.2_2, PK17905.1_2, PK08233.2, PK05957.3_2, PK15958.1, PK18134.2_2, PK03716.1_2, PK05225.2_2, PK20123.1, PK23963.10, PK03043.1, PK18582.1_2, PK22299.1, PK11053.2_2, PK05084.1_2,
PK04938.1, PK16299.1_94, PK15675.1, PK06523.1_2, PK14898.1_4, PK01042.1, PK05726.1_2, PK27911.1, PK17639.1, PK15639.1, PK04380.1_4, PK00205.1_2, PK09434.1, PK00410.2_5, PK13414.9, PK16527.1, PK10495.1_2, PK12646.1, PK24050.1_4, PK03360.1_5, PK11414.1_2, PK09122.1, PK23362.1_2, PK12850.1_2, PK20720.1,
PK20286.1, PK12844.1, PK05843.1, PK25972.1, PK07421.1_2, PK00730.1, PK01228.7_2, PK01904.3, PK16734.1, PK16358.1, PK24579.1_2, PK12409.1, PK10071.1_2, PK06269.4, PK06691.1, PK24929.1_2, PK05728.1, PK16224.1, PK09472.1_2, PK11397.1, PK13752.1, PK20201.1, PK03740.1, PK11667.1_2, PK17976.1,
PK27650.1, PK09371.1, PK00985.2, PK01646.1, PK10983.28, PK26109.1_14, PK16503.1, PK16865.1_2, PK06610.1_3, PK05885.1_4, PK05886.1_5, PK01800.1, PK11695.2_2, PK14193.1_4, PK11704.1, PK21472.1_2, PK07095.2_2, PK28658.1_4, PK16360.3, PK10526.1_3, PK01549.2, PK03754.1, PK09196.1_2, PK12132.17, PK04077.2,
PK16402.1_2, PK06394.1_2, PK22777.1_2, PK27893.1, PK16551.1_2, PK12875.1_2, PK00412.1, PK17308.1, PK05422.1, PK12132.27, PK05589.1, PK05651.1, PK12355.1, PK29726.1_2, PK12051.1, PK05430.2, PK06686.1_2, PK01282.3, PK11285.3_3, PK00098.1_2, PK23545.1_2, PK18509.1_3, PK26604.1_2, PK07151.1, PK22709.1_4,
PK04550.3, PK03842.2_2, PK06779.5, PK22825.2, PK17707.2_29, PK23435.1_2, PK08962.1_2, PK24252.1_2, PK05685.1, PK11022.1_2, PK01143.1, PK10465.2_2, PK11885.2, PK09169.1, PK18835.1_2, PK19616.1, PK05284.2, PK04916.1, PK09857.1_20, PK12110.2_3, PK22236.1, PK16897.3_3, PK28896.1, PK11441.1, PK11499.1,
PK05684.1, PK07605.1, PK04961.1_3, PK08981.1_2, PK24976.2, PK22187.1_2, PK12305.1_3, PK14253.1, PK19213.2, PK27596.1_4, PK01972.7, PK13396.1, PK11030.1_2, PK03619.1_2, PK17623.1_2, PK04414.1, PK05434.1, PK04876.2_2, PK29158.1_2, PK19604.1_2, PK16704.1_2, PK04916.2, PK00136.3_2, PK10836.17_3, PK20586.1,
PK21737.2, PK24882.1_2, PK20734.1, PK24670.1, PK10974.1_2, PK27083.1_2, PK04831.1, PK20428.1_2, PK01025.1, PK28949.1_2, PK04241.3_2, PK21251.1_3, PK25914.1_4, PK24050.1, PK15682.2_2, PK20597.1_4, PK28007.1_2, PK22098.1_2, PK20621.2, PK12131.3_2, PK12578.2, PK21518.1_2, PK12779.1, PK13506.3_2, PK21733.1,
PK22807.1, PK26300.1, PK15628.1, PK03100.2_3, PK11911.1_3, PK20720.2, PK11799.1, PK18877.1, PK01187.2, PK14751.2_2, PK02137.3, PK11829.1_22, PK23554.1_2, PK13765.1, PK03291.1, PK08320.2_2, PK28701.1_3, PK23392.1_2, PK10422.4, PK19065.1, PK05225.3_2, PK16551.1, PK04732.1_2, PK09630.1, PK17915.1,
PK18751.1_6, PK21534.2_2, PK01689.2, PK26417.1, PK05990.2, PK01390.1_16, PK05538.4, PK01970.1_17, PK21674.1_7, PK17935.1, PK23597.1_2, PK07140.1, PK01549.1, PK16299.1_353, PK06708.1_2, PK15096.1, PK18735.1, PK00730.1_2, PK08276.2, PK23346.1_3, PK21948.1, PK18336.2_2, PK28158.1, PK18805.1_3, PK12763.1,
PK29243.1, PK01737.2, PK00749.1, PK05481.4, PK08678.1, PK09002.1, PK17707.1_53, PK10632.1, PK11808.2, PK12851.1, PK15555.1, PK00136.5, PK22741.1, PK00819.3, PK04116.3, PK14385.1, PK03674.2, PK13280.2, PK08604.1_2, PK21746.1_2, PK04864.1, PK07947.1, PK16754.1, PK03705.1, PK09905.2,
PK03999.4, PK21216.1_2, PK15515.1, PK00389.1, PK15208.1, PK02691.3, PK16897.16, PK21531.2_4, PK03170.2, PK01432.1_6, PK21294.1, PK01187.2_7, PK05843.1_2, PK15775.1_2, PK28082.1, PK24393.1_2, PK19804.1_3, PK07505.2_5, PK08720.1, PK05885.1_3, PK20103.1, PK13561.2, PK14641.1_3, PK08866.1, PK14968.1_4,
PK12804.1, PK07126.1_2, PK20045.1, PK07119.1_3, PK10912.2, PK28117.1_6, PK00470.1_3, PK21698.1_5, PK27677.1_2, PK07621.1_3, PK13228.1, PK00441.1, PK16683.1, PK07569.2, PK14319.1_3, PK03431.1_2, PK08217.1, PK28216.1, PK15538.1, PK00060.1_3, PK18191.1, PK18635.2, PK12994.2, PK01107.1_2, PK16158.1_2,
PK29875.1_2, PK22695.1_2, PK01657.1_4, PK18336.1_2, PK01440.1, PK00929.3, PK11458.1, PK21764.1, PK23997.1_3, PK00711.2_2, PK07514.2_2, PK27972.2_2, PK09142.4, PK11866.1, PK13434.1, PK29234.1, PK00280.1_2, PK02987.4_50, PK05760.1_5, PK13560.9, PK15164.1, PK07979.1_4, PK11476.1, PK18678.1, PK01842.3_2,
PK16106.1, PK12621.3, PK21657.3_2, PK00908.1, PK28328.1, PK26534.1, PK10232.1_2, PK24706.1, PK13462.1, PK12090.1, PK04702.1_21, PK23190.2, PK26082.1, PK08981.1_3, PK23412.1, PK14055.1, PK25380.1_2, PK05413.2, PK01228.5_4, PK02696.1, PK04430.2, PK17617.1, PK12351.1, PK00251.1, PK02338.1_2,
PK11688.1, PK20964.1_2, PK21614.1, PK21119.1_2, PK11720.1, PK14050.2, PK03987.1, PK11176.2, PK06997.1_3, PK23972.1_4, PK04919.1, PK15167.1, PK04625.1, PK22897.2, PK26734.1, PK29646.1, PK03136.2, PK07394.1, PK04513.1_3, PK04093.1_2, PK09874.3_2, PK18797.1, PK20623.1, PK17751.3, PK10592.1,
PK27416.2, PK18956.1_3, PK19716.1_2, PK11444.1, PK17584.2, PK07476.1, PK24579.1, PK18962.2, PK01937.1, PK26034.1, PK12100.2_2, PK09269.1, PK23555.1_4, PK08168.2, PK01388.6, PK02553.1, PK18740.1_2, PK16158.1, PK15109.1, PK22131.1_2, PK23726.1_2, PK07306.1, PK07366.1, PK16040.2, PK04683.1,
PK04353.2, PK29806.1, PK17771.1, PK19271.1_2, PK24231.1_2, PK05939.5, PK21579.1, PK29555.1, PK25981.1, PK22009.1_7, PK05946.4, PK02941.1, PK12966.1, PK25118.1, PK18492.1, PK06490.3, PK14193.1_2, PK20359.1, PK03549.1_3, PK22229.1, PK14320.1, PK08009.1, PK01413.1_5, PK04882.1_2, PK26781.1,
PK13077.1, PK13280.18, PK18027.2_3, PK09170.1, PK17190.2, PK12820.1_3, PK21748.1_2, PK11845.10, PK12465.1_2, PK01413.2_2, PK00804.2_2, PK06997.1_2, PK28361.1_3, PK11842.1_4, PK18558.1_3, PK15292.1, PK20018.3_3, PK29204.1, PK18889.1, PK16635.1, PK05417.2, PK00136.6, PK21510.1_2, PK06990.1, PK22132.1_3,
PK05864.4, PK22194.1, PK22905.1, PK03228.9_2, PK15183.1, PK26480.1, PK26065.1, PK06916.1, PK02487.1_3, PK28391.1, PK00555.1_3, PK21216.1, PK02660.3, PK10230.1, PK27605.1, PK17114.1_4, PK06172.1, PK01265.1_2, PK20004.1, PK09795.1, PK27992.1, PK04732.1, PK23342.1, PK00224.1_2, PK25005.1_2,
PK05606.1_2, PK00342.2, PK05678.1_6, PK00526.2, PK00136.6_2, PK12107.1_2, PK10866.2, PK11420.2, PK15147.1, PK13075.1, PK26348.1, PK10363.1_2, PK07258.1, PK04814.1_3, PK12464.4, PK24784.1, PK10275.2_2, PK22814.1, PK11191.1, PK13546.2_2, PK10715.1_4, PK08466.2, PK06934.2, PK09552.1_2, PK20996.2_3,
PK23068.1, PK21140.1, PK16272.1, PK18730.1_3, PK11147.1_3, PK10488.1, PK03685.2, PK16897.9_2, PK13835.2, PK04451.1, PK22325.1, PK18133.1, PK21024.1_2, PK28117.1, PK12649.1, PK09583.2, PK23921.1, PK08360.2_3, PK10652.2, PK03609.1_2, PK00237.1, PK09975.1_2, PK20574.3_5, PK19043.1, PK26523.1_2,
PK25474.1, PK03241.1, PK24774.1, PK02278.1_2, PK07857.1_2, PK10216.2, PK25381.2, PK01335.2_3, PK18495.1, PK10667.1_2, PK06834.1, PK03808.1_2, PK13020.2, PK26416.1, PK24861.2, PK13466.1_2, PK05422.1_2, PK07899.1_3, PK15202.1_3, PK09426.1_2, PK26750.1, PK05855.1_6, PK16760.1, PK15248.1, PK00381.1,
PK05094.5_2, PK26782.1, PK27810.1, PK00043.1_3, PK29789.1_4, PK25758.1_2, PK09822.1_2, PK22377.1, PK14449.2, PK19065.2, PK03494.4, PK13532.2_4, PK10231.1, PK07775.1_4, PK03582.1_2, PK10169.2, PK25406.1_2, PK16200.1_3, PK12100.1, PK22066.13, PK24112.1_2, PK26582.1, PK13285.1, PK06205.1_2, PK25057.1,
PK06002.1_3, PK04657.1, PK13632.6_2, PK17369.1_57, PK24656.1, PK16421.3_2, PK28022.1_2, PK16942.1, PK13753.1_3, PK13440.1_2, PK02235.1_2, PK05886.1_6, PK07082.1, PK12621.3_2, PK21051.1, PK29776.1, PK10201.1_4, PK21051.1_2, PK13710.1_3, PK01282.2, PK17561.1_2, PK04009.1, PK11018.1_38, PK13770.1, PK22132.1_2,
PK13594.1_2, PK28386.1_3, PK23052.1, PK17721.1, PK13902.3_2, PK05585.2_3, PK01860.1, PK26637.1_3, PK25704.1, PK25675.1, PK28738.1, PK18751.1_2, PK12464.3, PK29571.1, PK20893.1_3, PK29200.1_2, PK05164.1_3, PK25834.1_29, PK05342.1_2, PK25779.1, PK10909.1, PK11453.1, PK10363.2_2, PK09861.1_12, PK10122.6,
PK02022.1, PK06548.1_3, PK00702.4_2, PK20889.1_2, PK05016.1, PK13820.1_6, PK21708.1, PK01330.1, PK18682.1_2, PK23626.1, PK09106.1, PK14789.1_3, PK12001.1_2, PK19452.1, PK23016.1, PK20245.1, PK06316.1, PK19899.1_2, PK15971.1_2, PK02938.1, PK04653.1, PK23404.1, PK10983.18, PK18363.1_2, PK10983.20,
PK00199.2, PK17846.3, PK15292.1_2, PK21290.1_2, PK20964.1, PK11257.1, PK01388.10, PK06347.1_3, PK05776.1_2, PK27662.2_2, PK29331.1_3, PK25293.1_36, PK02006.2, PK17801.1, PK00091.2, PK13865.3_2, PK01034.2, PK28516.1, PK01104.1_2, PK15100.1_3, PK20114.1_3, PK14345.1, PK15251.1, PK13583.1, PK28204.1,
PK22068.1_2, PK08099.1_2, PK09221.1, PK13684.1_3, PK26579.1, PK06275.2, PK14652.1_2, PK13853.1, PK04632.1, PK02541.1, PK20451.1_2, PK14169.1, PK12465.1_5, PK06316.1_4, PK01975.1_3, PK04025.1_3, PK12767.5, PK07106.2, PK27118.1_2, PK02096.1, PK23296.1, PK14763.1, PK05248.1, PK00655.1_3, PK23780.1_3,
PK02765.1_3, PK00656.4, PK06915.1_2, PK21952.1_26, PK11704.1_2, PK27596.1_3, PK16360.4, PK25203.1_2, PK13166.1, PK27695.1, PK20389.1_3, PK16783.2_3, PK07562.1_6, PK26523.1_3, PK07505.1_4, PK11667.1_3, PK13964.1, PK01205.4, PK27139.1, PK00480.1_3, PK11662.1, PK16054.1, PK09857.1_19, PK12581.2_2, PK26232.1_2,
PK21984.1, PK03219.2, PK14678.1, PK22371.2, PK15159.1_2, PK29039.1, PK03798.1_3, PK07621.1_4, PK17940.1, PK10720.3, PK08250.2, PK25381.1_3, PK01020.2, PK12638.1, PK13629.7, PK06981.1, PK08408.1, PK06901.1, PK23786.1, PK21737.2_2, PK20685.1, PK14193.1, PK19694.1, PK05596.1_4, PK01673.3_2,
PK09231.1, PK08820.1_3, PK08250.1, PK21178.1_2, PK11720.1_2, PK04759.4_2, PK11166.5, PK16600.1_2, PK02568.1, PK23785.1, PK20796.1_4, PK24513.1, PK11560.1, PK11972.1_3, PK00098.4_2, PK04330.1_2, PK06246.2_8, PK00555.1, PK28319.1_3, PK00441.1_3, PK02684.1_2, PK17429.1, PK13834.1_2, PK09707.1, PK02338.4,
PK00134.1, PK14442.2, PK03017.1, PK05853.1_4, PK07505.2_6, PK02719.3_3, PK00864.2, PK07922.3, PK09012.1_2, PK15646.1, PK06633.1, PK13730.1, PK05681.3, PK00317.1, PK13820.5_2, PK17823.1_9, PK13611.2_2, PK18806.1, PK15505.1_2, PK07017.1, PK20717.1_2, PK03744.3_2, PK13149.1, PK10775.1_4, PK05596.1_3,
PK20392.1, PK18027.1_2, PK26043.1, PK27244.1, PK11390.1, PK15500.1, PK26817.1, PK08158.1, PK03207.3_3, PK21567.2, PK26330.1_2, PK00841.1, PK17824.1, PK25212.1, PK02891.1, PK17687.1_2, PK17206.1_2, PK05960.1, PK03242.3, PK02107.1, PK09736.1, PK17260.3, PK16897.14, PK00427.3_2, PK01656.2_4,
PK25206.1_2, PK26217.1, PK14666.1_4, PK18423.1_3, PK08422.2_2, PK00049.1, PK16754.1_2, PK01117.1, PK10433.2_2, PK06492.1, PK11687.1_2, PK13778.1, PK26889.1_2, PK10743.2, PK13611.2_3, PK08656.1, PK19629.1, PK29833.1_3, PK04375.1, PK05376.2, PK03835.1_2, PK25168.1_3, PK08809.1_3, PK16948.1_2, PK22267.1,
PK08381.2, PK00202.2, PK23992.1, PK24630.1_3, PK08658.1_2, PK28976.1, PK29153.2, PK12040.1_2, PK06784.3, PK13194.1, PK24306.1, PK20388.1, PK14406.1_2, PK09705.5_2, PK16221.1, PK06316.2_2, PK05843.1_6, PK11348.1_2, PK02879.3, PK12008.1, PK28839.1_3, PK29200.1_3, PK22182.1, PK05556.1_2, PK11148.2_6,
PK10712.4, PK19257.1_2, PK14349.1_2, PK15256.1_2, PK09099.1, PK00656.4_2, PK18672.1, PK02008.1_2, PK03414.1_2, PK17206.1, PK17471.1, PK18353.1, PK24112.1, PK10029.1_2, PK15922.2, PK01166.1_3, PK13118.1_3, PK21952.1_8, PK12789.1, PK11828.2, PK09426.3, PK09794.2, PK00673.1_2, PK02022.1_2, PK22950.1_2
